Organism: Micromonospora carbonacea. Proteins placed by automatic annotation (unreviewed entries).

Sub-pathway: UDP-alpha-D-glucuronate from UDP-alpha-D-glucose
Step 1 of 1: UDP-glucose 6-dehydrogenase (EC 1.1.1.22). Genes: GA0070563_111109 (A0A1C5A4H3)
  UDP-alpha-D-glucose + 2 NAD(+) + H2O = UDP-alpha-D-glucuronate + 2 NADH + 3 H(+) [RHEA:23596]

Pathway: UDP-alpha-D-glucuronate biosynthesis (nucleotide-sugar biosynthesis) in Micromonospora carbonacea.
